Organism: Ovis aries

Receptors in cell-cell communication lists:
1. IL2RA (Interleukin-2 receptor subunit alpha): listed by ConnectomeDB2025; inferred from the human pair; PMID 1500859, 2487683, 3108674
2. IL2RB: listed by ConnectomeDB2025; inferred from the human pair; PMID 11035066, 2487683, 3108674, 8049354
3. IL2RG: listed by ConnectomeDB2025; inferred from the human pair; PMID 8049354

Ligand: IL2
Protein name: Interleukin-2